Carbohydrate-active enzymes of one genome, by CAZy family (locus or protein name [GenBank protein]).
Glycoside Hydrolases (GH) in 57 proteins; GlycosylTransferases (GT) in 25 proteins; Carbohydrate Esterases (CE) in 2 proteins; Carbohydrate-Binding Modules (CBM) in 9 proteins

GH1 (1): NRBB20_1659 [AUE13575.1]
GH2 (2): NRBB20_0010 [AUE11979.1]; NRBB20_1548 [AUE13467.1]
GH3 (6): NRBB20_1476 [AUE13397.1]; NRBB20_1915 [AUE13822.1]; NRBB20_1161 [AUE13089.1]; NRBB20_1919 [AUE13826.1]; NRBB20_1452 [AUE13373.1]; NRBB20_0763 [AUE12702.1]
GH5 (2): NRBB20_1162 [AUE13090.1]; NRBB20_1459 [AUE13380.1]
GH13 (11): NRBB20_1872 [AUE13781.1]; NRBB20_0030 (fragment) [AUE11998.1]; NRBB20_0121 [AUE12085.1]; NRBB20_0028 (fragment) [AUE11996.1]; NRBB20_0575 [AUE12529.1]; NRBB20_0311 [AUE12271.1]; NRBB20_0127 [AUE12091.1]; NRBB20_0378 (fragment) [AUE12338.1]; NRBB20_0886 [AUE12823.1]; NRBB20_0029 (fragment) [AUE11997.1]; NRBB20_0133 (fragment) [AUE12097.1]
GH13+CBM25+CBM41+CBM41+CBM48+GH13 (1): NRBB20_0140 [AUE12104.1]
GH18 (1): NRBB20_1160 [AUE13088.1]
GH18+CBM5 (1): NRBB20_0659 [AUE12609.1]
GH20 (1): NRBB20_1554 [AUE13472.1]
GH25 (1): NRBB20_1817 [AUE13729.1]
GH31 (1): NRBB20_0025 [AUE11993.1]
GH32 (2): NRBB20_0023 [AUE11991.1]; NRBB20_1345 [AUE13271.1]
GH33 (1): NRBB20_0199 [AUE12160.1]
GH36 (2): NRBB20_1877 [AUE13786.1]; NRBB20_0301 [AUE12261.1]
GH38 (2): NRBB20_1166 [AUE13094.1]; NRBB20_1167 [AUE13095.1]
GH42 (3): NRBB20_0443 [AUE12401.1]; NRBB20_0547 [AUE12502.1]; NRBB20_1835 [AUE13746.1]
GH43 (1): NRBB20_1830 [AUE13741.1]
GH53+CBM61 (1): NRBB20_0445 [AUE12403.1]
GH77 (2): NRBB20_1654 [AUE13570.1]; NRBB20_0132 [AUE12096.1]
GH78 (1): NRBB20_1464 [AUE13385.1]
GH85 (1): NRBB20_1157 [AUE13085.1]
GH95 (1): NRBB20_1307 [AUE13234.1]
GH112 (1): NRBB20_1584 [AUE13501.1]
GH125 (1): NRBB20_1152 [AUE13080.1]
GH127 (2): NRBB20_0259 (fragment) [AUE12219.1]; NRBB20_1838 (fragment) [AUE13749.1]
GH129 (1): NRBB20_0961 [AUE12897.1]
GH172 (1): NRBB20_0038 [AUE12005.1]
GH176 (1): NRBB20_1774 [AUE13687.1]
GH184 (1): NRBB20_0900 [AUE12837.1]
GHnc (1): NRBB20_0495 [AUE12450.1]
GT2 (11): NRBB20_1539 [AUE13459.1]; NRBB20_1797 [AUE13710.1]; NRBB20_0470 [AUE12426.1]; NRBB20_1811 [AUE13723.1]; NRBB20_1541 [AUE13461.1]; NRBB20_0247 [AUE12207.1]; NRBB20_0473 [AUE12429.1]; NRBB20_1908 [AUE13816.1]; NRBB20_0658 [AUE12608.1]; NRBB20_0101 [AUE12066.1]; NRBB20_1348 [AUE13274.1]
GT4 (5): NRBB20_0624 [AUE12577.1]; NRBB20_0052 [AUE12019.1]; NRBB20_0963 [AUE12899.1]; NRBB20_0468 [AUE12424.1]; NRBB20_0467 (fragment) [AUE12423.1]
GT28 (1): NRBB20_1276 [AUE13203.1]
GT35 (2): NRBB20_0077 [AUE12043.1]; NRBB20_0868 (fragment) [AUE12805.1]
GT51 (2): NRBB20_0194 [AUE12155.1]; NRBB20_0506 [AUE12461.1]
GT119 (2): NRBB20_1277 [AUE13204.1]; NRBB20_0087 [AUE12053.1]
GT122 (1): NRBB20_0475 (fragment) [AUE12431.1]
GTnc (1): NRBB20_0783 [AUE12722.1]
CE9 (2): NRBB20_0869 [AUE12806.1]; NRBB20_1265 [AUE13192.1]
CBM48+GH13 (3): NRBB20_0790 [AUE12729.1]; NRBB20_0807 [AUE12746.1]; NRBB20_1651 [AUE13567.1]
CBM50 (1): NRBB20_1289 [AUE13216.1]

Name of this entry: Bifidobacterium breve NRBB20.